Organism: Ligilactobacillus salitolerans. Proteins placed by automatic annotation (unreviewed entries).

Sub-pathway: glycine from L-serine
Step 1 of 1: glycine hydroxymethyltransferase (EC 2.1.2.1). Genes: glyA (LFYK43_06250, A0A401IRL4)
  (6R)-5,10-methylene-5,6,7,8-tetrahydrofolate + glycine + H2O = (6S)-5,6,7,8-tetrahydrofolate + L-serine [RHEA:15481]

Pathway: glycine biosynthesis (amino-acid biosynthesis) in Ligilactobacillus salitolerans.
